RNA polymerase - Microbulbifer hydrolyticus
KEGG pathway mhyd03020
Organism: Microbulbifer hydrolyticus (Prokaryotes > Bacteria > other Gammaproteobacteria > Microbulbifer)
The steps and any description are KEGG's general ones. This genome's genes are matched to them by orthology.
Class: Genetic Information Processing > Transcription

## Genes
rpoB (GTQ55_14795): DNA-directed RNA polymerase subunit beta [K03043; EC 2.7.7.6]
rpoC (GTQ55_14790): DNA-directed RNA polymerase subunit beta' [K03046; EC 2.7.7.6]
rpoA (GTQ55_14625): DNA-directed RNA polymerase subunit alpha [K03040; EC 2.7.7.6]
rpoZ (GTQ55_00455): DNA-directed RNA polymerase subunit omega [K03060; EC 2.7.7.6]
